A KEGG organism pathway
Organism: Aeromonas oralensis (Prokaryotes > Bacteria > other Gammaproteobacteria > Aeromonas)
Derived from the reference map by orthology, which does not show that the pathway is active here.
Only part of this genome's gene assignments is listed here.

## Reaction sequence 1 (genes listed for only part of it)
Step 1: 5-Phospho-alpha-D-ribose 1-diphosphate <=> 1-(5-Phospho-D-ribosyl)-ATP. 1-(5-Phospho-D-ribosyl)-ATP + Diphosphate <=> ATP + 5-Phospho-alpha-D-ribose 1-diphosphate (R01071, EC 2.4.2.17). Catalysed by ATP phosphoribosyltransferase: hisG (ACPDZI_10725).
Step 2: 1-(5-Phospho-D-ribosyl)-ATP => Phosphoribosyl-AMP. 1-(5-Phospho-D-ribosyl)-ATP + H2O <=> Phosphoribosyl-AMP + Diphosphate (R04035, EC 3.6.1.31). Catalysed by phosphoribosyl-AMP cyclohydrolase / phosphoribosyl-ATP pyrophosphohydrolase: hisIE (ACPDZI_10675).
Step 3: Phosphoribosyl-AMP => 5-(5-Phospho-D-ribosylaminoformimino)-1-(5-phosphoribosyl)-imidazole-4-carboxamide. Phosphoribosyl-AMP + H2O <=> 5-(5-Phospho-D-ribosylaminoformimino)-1-(5-phosphoribosyl)-imidazole-4-carboxamide (R04037, EC 3.5.4.19). Catalysed by phosphoribosyl-AMP cyclohydrolase / phosphoribosyl-ATP pyrophosphohydrolase: hisIE.
Step 4: 5-(5-Phospho-D-ribosylaminoformimino)-1-(5-phosphoribosyl)-imidazole-4-carboxamide <=> N-(5'-Phospho-D-1'-ribulosylformimino)-5-amino-1-(5''-phospho-D-ribosyl)-4-imidazolecarboxamide (R04640, EC 5.3.1.16). Catalysed by phosphoribosylformimino-5-aminoimidazole carboxamide ribotide isomerase: hisA (ACPDZI_10700).
Step 5: N-(5'-Phospho-D-1'-ribulosylformimino)-5-amino-1-(5''-phospho-D-ribosyl)-4-imidazolecarboxamide => D-erythro-1-(Imidazol-4-yl)glycerol 3-phosphate. N-(5'-Phospho-D-1'-ribulosylformimino)-5-amino-1-(5''-phospho-D-ribosyl)-4-imidazolecarboxamide + L-Glutamine <=> D-erythro-1-(Imidazol-4-yl)glycerol 3-phosphate + 1-(5'-Phosphoribosyl)-5-amino-4-imidazolecarboxamide + L-Glutamate (R04558, EC 4.3.2.10). Catalysed by imidazole glycerol-phosphate synthase subunit HisF: hisF (ACPDZI_10680); imidazole glycerol-phosphate synthase subunit HisH: hisH (ACPDZI_10705).
Step 6: D-erythro-1-(Imidazol-4-yl)glycerol 3-phosphate => 3-(Imidazol-4-yl)-2-oxopropyl phosphate. D-erythro-1-(Imidazol-4-yl)glycerol 3-phosphate <=> 3-(Imidazol-4-yl)-2-oxopropyl phosphate + H2O (R03457, EC 4.2.1.19). Catalysed by imidazoleglycerol-phosphate dehydratase / histidinol-phosphatase: hisB (ACPDZI_10710).
Step 7: 3-(Imidazol-4-yl)-2-oxopropyl phosphate <=> L-Histidinol phosphate. L-Histidinol phosphate + 2-Oxoglutarate <=> 3-(Imidazol-4-yl)-2-oxopropyl phosphate + L-Glutamate (R03243, EC 2.6.1.9). Catalysed by histidinol-phosphate aminotransferase: hisC (ACPDZI_10715).
Step 8: L-Histidinol phosphate => L-Histidinol. L-Histidinol phosphate + H2O <=> L-Histidinol + Orthophosphate (R03013, EC 3.1.3.15). Catalysed by imidazoleglycerol-phosphate dehydratase / histidinol-phosphatase: hisB.
Step 9: L-Histidinol => L-Histidinal. Reaction R03012.
Step 10: L-Histidinal => L-Histidine. Reaction R01163.

## Further reactions
  Urocanate => 4-Imidazolone-5-propanoate. 4-Imidazolone-5-propanoate <=> Urocanate + H2O (R02914, EC 4.2.1.49). Catalysed by urocanate hydratase: hutU (ACPDZI_01220).
  N-Formimino-L-glutamate => L-Glutamate. N-Formimino-L-glutamate + H2O <=> L-Glutamate + Formamide (R02285, EC 3.5.3.8). Catalysed by formiminoglutamase: hutG (ACPDZI_01215).
  L-Glutamate + L-Cysteine => gamma-L-Glutamyl-L-cysteine. ATP + L-Glutamate + L-Cysteine <=> ADP + Orthophosphate + gamma-L-Glutamyl-L-cysteine (R00894, EC 6.3.2.2). Catalysed by glutamate---cysteine ligase: gshA (ACPDZI_03295).
  L-Histidine => Histamine. L-Histidine <=> Histamine + CO2 (R01167, EC 4.1.1.22). Catalysed by histidine decarboxylase: ACPDZI_21985.

This pathway is Histidine metabolism - Aeromonas oralensis.
KEGG pathway aoj00340
Class: Metabolism > Amino acid metabolism
